# Lipid metabolism > glycerolipid biosynthesis > phosphatidylethanolamine > mitochondrial phosphatidylserine decarboxylation pathway > phosphatidylserine-transfer-dependent route > UPS2-Mdm35 phospholipid transfer complex > component Mdm35

Organism: Oryza sativa ssp. japonica
Source: MapMan bin assignment (PLAZA 5.0)

Genes assigned to this bin (1):
- LOC4346853 (uncharacterized protein At4g33100)

Identifier: 5.2.4.3.1.1.2
Parent bin: Lipid metabolism > glycerolipid biosynthesis > phosphatidylethanolamine > mitochondrial phosphatidylserine decarboxylation pathway > phosphatidylserine-transfer-dependent route > UPS2-Mdm35 phospholipid transfer complex
